Organism: Brachypodium distachyon
Source: MapMan bin assignment (PLAZA 5.0)

Genes assigned to this bin (1):
- LOC100831318 (WD repeat-containing protein 74)

MapMan bin: Protein biosynthesis > ribosome biogenesis > large ribosomal subunit (LSU) > LSU processome > pre-60S ribosomal subunit nuclear assembly > assembly factor (NSA1)
Identifier: 17.1.2.2.1.3
Parent bin: Protein biosynthesis > ribosome biogenesis > large ribosomal subunit (LSU) > LSU processome > pre-60S ribosomal subunit nuclear assembly
